# Vesicle trafficking > post-Golgi trafficking > vesicle tethering > RAB-GTPase membrane association > RAB-GTPase geranylgeranyltransferase (RGT) complex

Organism: Triticum dicoccoides
Source: MapMan bin assignment (PLAZA 5.0)

Vesicle trafficking > post-Golgi trafficking > vesicle tethering > RAB-GTPase membrane association > RAB-GTPase geranylgeranyltransferase (RGT) complex > subunit alpha (2):
LOC119328849, LOC119336123

Vesicle trafficking > post-Golgi trafficking > vesicle tethering > RAB-GTPase membrane association > RAB-GTPase geranylgeranyltransferase (RGT) complex > subunit beta (2):
- TRIDC7AG031910
- TRIDC7BG022580

Vesicle trafficking > post-Golgi trafficking > vesicle tethering > RAB-GTPase membrane association > RAB-GTPase geranylgeranyltransferase (RGT) complex > accessory subunit (2):
LOC119267965, LOC119275830

Identifier: 22.3.4.4.1
Parent bin: Vesicle trafficking > post-Golgi trafficking > vesicle tethering > RAB-GTPase membrane association
Child terms with annotated genes: Vesicle trafficking > post-Golgi trafficking > vesicle tethering > RAB-GTPase membrane association > RAB-GTPase geranylgeranyltransferase (RGT) complex > subunit alpha (2); Vesicle trafficking > post-Golgi trafficking > vesicle tethering > RAB-GTPase membrane association > RAB-GTPase geranylgeranyltransferase (RGT) complex > subunit beta (2); Vesicle trafficking > post-Golgi trafficking > vesicle tethering > RAB-GTPase membrane association > RAB-GTPase geranylgeranyltransferase (RGT) complex > accessory subunit (2)
